Organism: Natronobeatus ordinarius WLHSJ27, genome GCF_024362485.1 (Euryarchaeota); 8 of 12 orthologous groups of one pathway present.

- gch3, Archaeal GTP cyclohydrolase III (COG2429; EC 3.5.4.29): NMQ09_RS06725 (WP_255193788.1, 252 aa)
  GTP + 3 H2O = 2-amino-5-formylamino-6-(5-phospho-D-ribosylamino)pyrimidin-4(3H)-one + 2 phosphate + 2 H(+)
- ArfB, 2-amino-5-formylamino-6-ribosylaminopyrimidin-4-one 5'-monophosphate deformylase (COG1402; EC 3.5.1.102): NMQ09_RS03515 (WP_255193065.1, 245 aa), NMQ09_RS14720 (WP_255191337.1, 265 aa), NMQ09_RS16945 (WP_255191762.1, 254 aa)
  2-amino-5-formylamino-6-(5-phospho-D-ribosylamino)pyrimidin-4(3H)-one + H2O = 2,5-diamino-6-(1-D-ribosylamino)pyrimidin-4(3H)-one 5'-phosphate + formate + H(+)
- RibD2, 5-amino-6-(5-phosphoribosylamino)uracil reductase (COG1985; EC 1.1.1.193): NMQ09_RS09120 (WP_255194575.1, 225 aa)
  5-amino-6-(5-phospho-D-ribitylamino)uracil + NADP(+) = 5-amino-6-(5-phospho-D-ribosylamino)uracil + NADPH + H(+)
- RibB, 3,4-dihydroxy-2-butanone 4-phosphate synthase (COG0108; EC 4.1.99.12): NMQ09_RS04945 (WP_255193334.1, 221 aa), NMQ09_RS11345 (WP_255190694.1, 243 aa)
  D-ribulose 5-phosphate = (2S)-2-hydroxy-3-oxobutyl phosphate + formate + H(+)
- RibE, 6,7-dimethyl-8-ribityllumazine synthase (COG0054; EC 2.5.1.78): NMQ09_RS09870 (WP_255194414.1, 138 aa)
  (2S)-2-hydroxy-3-oxobutyl phosphate + 5-amino-6-(D-ribitylamino)uracil = 6,7-dimethyl-8-(1-D-ribityl)lumazine + phosphate + 2 H2O + H(+)
- RibC, Riboflavin synthase (COG0307; EC 2.5.1.9): NMQ09_RS04605 (WP_255193268.1, 199 aa)
  2 6,7-dimethyl-8-(1-D-ribityl)lumazine + H(+) = 5-amino-6-(D-ribitylamino)uracil + riboflavin
- RifK, Archaeal riboflavin kinase (COG1339; EC 2.7.1.161): NMQ09_RS04950 (WP_255193335.1, 234 aa)
  riboflavin + CTP = CDP + FMN + H(+)
- RibL, FAD synthase (COG0615; EC 2.7.7.2): NMQ09_RS14205 (WP_255191236.1, 142 aa)
  FMN + ATP + H(+) = FAD + diphosphate
Not found in this genome: ribA (COG0807), RibD1 (COG0117), RibCA (COG1731), RibF1 (COG0196)

Pathway or system: Riboflavin/FAD biosynthesis.
